Nucleotide salvage pathway in Coprococcus catus GD 7
Subsystem of AGORA2 Coprococcus catus GD 7, a genome-scale metabolic model of Coprococcus catus GD 7, version 2.01. It holds 4 reactions and 3 genes.

reaction | equation | compartment | EC | gene rule | PMID
ADPT: Adenine Phosphoribosyltransferase | Adenine + 5-Phospho-alpha-D-ribose 1-diphosphate → AMP + Diphosphate | cytosol | 2.4.2.7, 2.4.2.8 | g.3102.peg.1456 | -
GUAPRT: Guanine Phosphoribosyltransferase | Guanine + 5-Phospho-alpha-D-ribose 1-diphosphate → GMP + Diphosphate | cytosol | 2.4.2.22, 2.4.2.7, 2.4.2.8 | g.3102.peg.3103 | -
HXPRT: Hypoxanthine Phosphoribosyltransferase (Hypoxanthine) | Hypoxanthine + 5-Phospho-alpha-D-ribose 1-diphosphate → IMP + Diphosphate | cytosol | 2.4.2.8 | g.3102.peg.3103 | -
UPPRT: uracil phosphoribosyltransferase | 5-Phospho-alpha-D-ribose 1-diphosphate + uracil → Diphosphate + UMP | cytosol | 2.4.2.9 | g.3102.peg.3279 and unknown gene | -

Genes: g.3102.peg.1456, g.3102.peg.3103, g.3102.peg.3279